# Multi-process regulation > Rop-GTPase regulatory system

Organism: Lupinus albus
Source: MapMan bin assignment (PLAZA 5.0)

Multi-process regulation > Rop-GTPase regulatory system > small GTPase (ROP) (15):
- Lalb_Chr01g0001871
- Lalb_Chr03g0025161
- Lalb_Chr05g0212251
- Lalb_Chr07g0182621
- Lalb_Chr09g0321601
- Lalb_Chr12g0201491
- Lalb_Chr13g0297921
- Lalb_Chr14g0367271
- Lalb_Chr14g0371651
- Lalb_Chr16g0377431
- Lalb_Chr16g0384171
- Lalb_Chr16g0391401
- Lalb_Chr22g0356781
- Lalb_Chr23g0266071
- Lalb_Chr24g0397431

Multi-process regulation > Rop-GTPase regulatory system > ROP-activating protein (RopGAP) (14):
Lalb_Chr03g0028131, Lalb_Chr04g0252931, Lalb_Chr04g0259691, Lalb_Chr04g0261351, Lalb_Chr08g0242441, Lalb_Chr10g0102691, Lalb_Chr10g0106231, Lalb_Chr14g0376031, Lalb_Chr17g0347881, Lalb_Chr18g0047511, Lalb_Chr19g0136421, Lalb_Chr20g0111651, Lalb_Chr21g0306681, Lalb_Chr23g0270071

Multi-process regulation > Rop-GTPase regulatory system > RopGEF guanine nucleotide exchange factor activities (24):
Lalb_Chr01g0001241, Lalb_Chr01g0007231, Lalb_Chr01g0012991, Lalb_Chr03g0042731, Lalb_Chr04g0248931, Lalb_Chr04g0262791, Lalb_Chr05g0215261, Lalb_Chr05g0229311, Lalb_Chr10g0096991, Lalb_Chr10g0106551, Lalb_Chr11g0072881, Lalb_Chr14g0371591, Lalb_Chr14g0373241, Lalb_Chr16g0380511, Lalb_Chr17g0339641, Lalb_Chr17g0346451, Lalb_Chr18g0052911, Lalb_Chr19g0133201, Lalb_Chr19g0139571, Lalb_Chr22g0351361, Lalb_Chr22g0352721, Lalb_Chr24g0395921, Lalb_Chr24g0397531, Lalb_Chr25g0279961

Multi-process regulation > Rop-GTPase regulatory system > guanine nucleotide dissociation inhibitor (RopGDI) (7):
Lalb_Chr18g0056951, Lalb_Chr04g0247171, Lalb_Chr20g0119271, Lalb_Chr07g0176991, Lalb_Chr23g0278221, Lalb_Chr15g0087991, Lalb_Chr06g0170631

Multi-process regulation > Rop-GTPase regulatory system > ROP GTPase effector activities (40):
- Lalb_Chr16g0376371
- Lalb_Chr21g0312141
- Lalb_Chr01g0019011
- Lalb_Chr24g0399011
- Lalb_Chr25g0285401
- Lalb_Chr06g0170601
- Lalb_Chr06g0171431
- Lalb_Chr09g0322541
- Lalb_Chr02g0152641
- Lalb_Chr02g0144631
- Lalb_Chr02g0145161
- Lalb_Chr19g0128011
- Lalb_Chr02g0150261
- Lalb_Chr11g0062801
- Lalb_Chr01g0020961
- Lalb_Chr06g0165311
- Lalb_Chr04g0250891
- Lalb_Chr21g0314001
- Lalb_Chr02g0156341
- Lalb_Chr06g0164861
- Lalb_Chr25g0289881
- Lalb_Chr25g0287621
- Lalb_Chr01g0004121
- Lalb_Chr23g0266631
- Lalb_Chr10g0092111
- Lalb_Chr25g0284321
- Lalb_Chr21g0314691
- Lalb_Chr21g0308201
- Lalb_Chr14g0374821
- Lalb_Chr03g0038441
- Lalb_Chr18g0052861
- Lalb_Chr14g0368351
- Lalb_Chr19g0137441
- Lalb_Chr05g0212901
- Lalb_Chr24g0394421
- Lalb_Chr20g0107901
- Lalb_Chr02g0144521
- Lalb_Chr03g0027061
- Lalb_Chr22g0354771
- Lalb_Chr20g0116741

Multi-process regulation > Rop-GTPase regulatory system > GTPase interactive protein kinase (NCRK) (4):
- Lalb_Chr01g0004441
- Lalb_Chr03g0027491
- Lalb_Chr19g0137141
- Lalb_Chr24g0394731

Multi-process regulation > Rop-GTPase regulatory system > GTPase interactive protein kinase (RBK/RRK) (15):
Lalb_Chr05g0228541, Lalb_Chr05g0216421, Lalb_Chr07g0180211, Lalb_Chr13g0300151, Lalb_Chr16g0381601, Lalb_Chr21g0310801, Lalb_Chr02g0142961, Lalb_Chr20g0118251, Lalb_Chr15g0083981, Lalb_Chr18g0055861, Lalb_Chr02g0148451, Lalb_Chr15g0087131, Lalb_Chr07g0177501, Lalb_Chr21g0306651, Lalb_Chr07g0180541

Identifier: 27.4
Parent bin: Multi-process regulation
Child terms with annotated genes: Multi-process regulation > Rop-GTPase regulatory system > small GTPase (ROP) (15); Multi-process regulation > Rop-GTPase regulatory system > ROP-activating protein (RopGAP) (14); Multi-process regulation > Rop-GTPase regulatory system > RopGEF guanine nucleotide exchange factor activities (24); Multi-process regulation > Rop-GTPase regulatory system > guanine nucleotide dissociation inhibitor (RopGDI) (7); Multi-process regulation > Rop-GTPase regulatory system > ROP GTPase effector activities (40); Multi-process regulation > Rop-GTPase regulatory system > GTPase interactive protein kinase (NCRK) (4); Multi-process regulation > Rop-GTPase regulatory system > GTPase interactive protein kinase (RBK/RRK) (15)
